Taurine and hypotaurine metabolism in Ornithorhynchus anatinus
Subsystem of Path2Models BMID000000141074, a genome-scale metabolic model of Ornithorhynchus anatinus. It holds 7 reactions and 13 genes.
The model assigns no subsystems; reactions are grouped by the KEGG pathway of their KEGG reaction, so a group may be only a fragment of its pathway. Arrows are two-way because the pipeline did not curate directions.

- H2O + NAD(+) + L-glutamate <-> H(+) + NADH(2-) + NH4(+) + 2-oxoglutarate in the intracellular. L-glutamate:NAD+ oxidoreductase (deaminating) (EC 1.4.1.2, 1.4.1.3, 1.4.1.4), encoded by 100092715 or GLUD1.
- H2O + L-alanine zwitterion + NAD(+) <-> H(+) + NADH(2-) + NH4(+) + pyruvate in the intracellular. L-Alanine:NAD+ oxidoreductase (deaminating) (EC 1.4.1.1), encoded by AGXT2 or GPT2 or AGXT or GPT.
- H(+) + 3-sulfino-L-alanine <-> dioxygen + L-cysteine zwitterion in the intracellular. L-Cysteine:oxygen oxidoreductase (EC 1.13.11.20), encoded by CDO1.
- H(+) + hypotaurine zwitterion <-> cysteaminium + dioxygen in the intracellular. Cysteamine:oxygen oxidoreductase (EC 1.13.11.19), encoded by ADO.
- H(+) + L-cysteate(1-) <-> CO(2) + taurine in the intracellular. 3-Sulfo-L-alanine carboxy-lyase (taurine-forming) (EC 4.1.1.-, 4.1.1.15, 4.1.1.29), encoded by GAD2 or GAD1.
- H(+) + 3-sulfino-L-alanine <-> CO(2) + hypotaurine zwitterion in the intracellular. 3-Sulfino-L-alanine carboxy-lyase (EC 4.1.1.15, 4.1.1.29), encoded by GAD2 or GAD1.
- taurine + (5-L-Glutamyl)-peptide <-> a peptide + 5-Glutamyl-taurine in the intracellular. (5-L-glutamyl)-peptide:taurine 5-glutamyltransferase (EC 2.3.2.2), encoded by GGT6 or GGT1 or GGT5.